A KEGG organism pathway
Organism: Phycicoccus endophyticus (Prokaryotes > Bacteria > Actinomycetota > Phycicoccus)
Genes are placed on KEGG's reference pathway by orthology. The organism may not use every step.

## Reaction sequence 1
Step 1: D-Glyceraldehyde 3-phosphate + Pyruvate <=> 1-Deoxy-D-xylulose 5-phosphate. Pyruvate + D-Glyceraldehyde 3-phosphate <=> 1-Deoxy-D-xylulose 5-phosphate + CO2 (R05636, EC 2.2.1.7). Catalysed by 1-deoxy-D-xylulose-5-phosphate synthase: H9L10_06605.
Step 2: 1-Deoxy-D-xylulose 5-phosphate => 2-C-Methyl-D-erythritol 4-phosphate. 2-C-Methyl-D-erythritol 4-phosphate + NADP+ <=> 1-Deoxy-D-xylulose 5-phosphate + NADPH + H+ (R05688, EC 1.1.1.267). Catalysed by 1-deoxy-D-xylulose-5-phosphate reductoisomerase: H9L10_07875.
Step 3: 2-C-Methyl-D-erythritol 4-phosphate => 4-(Cytidine 5'-diphospho)-2-C-methyl-D-erythritol. 2-C-Methyl-D-erythritol 4-phosphate + CTP <=> 4-(Cytidine 5'-diphospho)-2-C-methyl-D-erythritol + Diphosphate (R05633, EC 2.7.7.60). Catalysed by 2-C-methyl-D-erythritol 4-phosphate cytidylyltransferase: H9L10_00180.
Step 4: 4-(Cytidine 5'-diphospho)-2-C-methyl-D-erythritol => 2-Phospho-4-(cytidine 5'-diphospho)-2-C-methyl-D-erythritol. 4-(Cytidine 5'-diphospho)-2-C-methyl-D-erythritol + ATP <=> 2-Phospho-4-(cytidine 5'-diphospho)-2-C-methyl-D-erythritol + ADP (R05634, EC 2.7.1.148). Catalysed by 4-diphosphocytidyl-2-C-methyl-D-erythritol kinase: H9L10_01265.
Step 5: 2-Phospho-4-(cytidine 5'-diphospho)-2-C-methyl-D-erythritol => 2-C-Methyl-D-erythritol 2,4-cyclodiphosphate. 2-Phospho-4-(cytidine 5'-diphospho)-2-C-methyl-D-erythritol <=> 2-C-Methyl-D-erythritol 2,4-cyclodiphosphate + CMP (R05637, EC 4.6.1.12). Catalysed by 2-C-methyl-D-erythritol 2,4-cyclodiphosphate synthase: H9L10_00185.
Step 6: 2-C-Methyl-D-erythritol 2,4-cyclodiphosphate => 1-Hydroxy-2-methyl-2-butenyl 4-diphosphate. 2-C-Methyl-D-erythritol 2,4-cyclodiphosphate + 2 Reduced ferredoxin <=> 1-Hydroxy-2-methyl-2-butenyl 4-diphosphate + H2O + 2 Oxidized ferredoxin (R08689, EC 1.17.7.1). Catalysed by (E)-4-hydroxy-3-methylbut-2-enyl-diphosphate synthase: ispG (H9L10_07865). Alternatively: 1-Hydroxy-2-methyl-2-butenyl 4-diphosphate + H2O + Oxidized flavodoxin <=> 2-C-Methyl-D-erythritol 2,4-cyclodiphosphate + Reduced flavodoxin (R10859, EC 1.17.7.3). Catalysed by (E)-4-hydroxy-3-methylbut-2-enyl-diphosphate synthase: ispG.
Step 7: 1-Hydroxy-2-methyl-2-butenyl 4-diphosphate => Isopentenyl diphosphate. 1-Hydroxy-2-methyl-2-butenyl 4-diphosphate + 2 Reduced ferredoxin + 2 H+ <=> Isopentenyl diphosphate + 2 Oxidized ferredoxin + H2O (R05884, EC 1.17.7.4). Catalysed by 4-hydroxy-3-methylbut-2-en-1-yl diphosphate reductase: H9L10_09800.
Step 8: Isopentenyl diphosphate <=> Dimethylallyl diphosphate (R01123, EC 5.3.3.2). Catalysed by isopentenyl-diphosphate Delta-isomerase: idi (H9L10_12900).

## Reaction sequence 2
Step 1: Dimethylallyl diphosphate + Isopentenyl diphosphate => Geranyl diphosphate. Dimethylallyl diphosphate + Isopentenyl diphosphate <=> Diphosphate + Geranyl diphosphate (R01658, EC 2.5.1.1). Catalysed by geranylgeranyl diphosphate synthase, type I: H9L10_06810, H9L10_12885.
Step 2: Geranyl diphosphate + Isopentenyl diphosphate => trans,trans-Farnesyl diphosphate. Geranyl diphosphate + Isopentenyl diphosphate <=> Diphosphate + trans,trans-Farnesyl diphosphate (R02003, EC 2.5.1.10). Catalysed by geranylgeranyl diphosphate synthase, type I: H9L10_06810, H9L10_12885.
Step 3: trans,trans-Farnesyl diphosphate + Isopentenyl diphosphate => Geranylgeranyl diphosphate. trans,trans-Farnesyl diphosphate + Isopentenyl diphosphate <=> Diphosphate + Geranylgeranyl diphosphate (R02061, EC 2.5.1.29). Catalysed by geranylgeranyl diphosphate synthase, type I: H9L10_06810, H9L10_12885.

## Further reactions
- Acetyl-CoA <=> Acetoacetyl-CoA. 2 Acetyl-CoA <=> CoA + Acetoacetyl-CoA (R00238, EC 2.3.1.9). Catalysed by acetyl-CoA C-acetyltransferase: H9L10_01525, H9L10_06380, H9L10_08625.
- (S)-3-Hydroxy-3-methylglutaryl-CoA <=> (R)-Mevalonate. (R)-Mevalonate + CoA + 2 NAD+ <=> (S)-3-Hydroxy-3-methylglutaryl-CoA + 2 NADH + 2 H+ (R02081, EC 1.1.1.88). Catalysed by hydroxymethylglutaryl-CoA reductase: H9L10_10985.
- Geranyl diphosphate + Isopentenyl diphosphate => 2-cis,6-trans-Farnesyl diphosphate. Geranyl diphosphate + Isopentenyl diphosphate <=> 2-cis,6-trans-Farnesyl diphosphate + Diphosphate (R08528, EC 2.5.1.68). Catalysed by short-chain Z-isoprenyl diphosphate synthase: H9L10_01640.
- 1-Hydroxy-2-methyl-2-butenyl 4-diphosphate => Dimethylallyl diphosphate. Dimethylallyl diphosphate + 2 Oxidized ferredoxin + H2O <=> 1-Hydroxy-2-methyl-2-butenyl 4-diphosphate + 2 Reduced ferredoxin + 2 H+ (R08210, EC 1.17.7.4). Catalysed by 4-hydroxy-3-methylbut-2-en-1-yl diphosphate reductase: H9L10_09800.

Name of this pathway: Terpenoid backbone biosynthesis - Phycicoccus endophyticus
KEGG pathway pei00900
Class: Metabolism > Metabolism of terpenoids and polyketides

## Modules complete in this genome
- C10-C20 isoprenoid biosynthesis, bacteria (M00364)
- C10-C20 isoprenoid biosynthesis, archaea (M00365)
- C5 isoprenoid biosynthesis, non-mevalonate pathway (M00096)
